Organism: Utricularia gibba
Source: MapMan bin assignment (PLAZA 5.0)

Genes assigned to this bin (1):
- unitig_21.g20769

MapMan bin: Protein translocation > mitochondrion > outer mitochondrion membrane TOM translocation system > component Tom6
Identifier: 23.2.1.2
Parent bin: Protein translocation > mitochondrion > outer mitochondrion membrane TOM translocation system
